One subsystem of Chlorella Ohadii GEM (fayazsoleymani/c_ohadii_GEM), a genome-scale metabolic model of Chlorella ohadii: 4 reactions and 5 genes.
The model file names no subsystems; reactions are grouped by the subsystem or pathway that their identifiers have in BiGG, VMH, KEGG or MetaCyc, so a group may be only a fragment of its pathway.

1. PLP-dependent decarboxylase;phenylacetaldehyde synthase, EC 4.1.1.109
   oxygen [cytoplasm] + H2O [cytoplasm] + H+ [cytoplasm] + L-phenylalanine [cytoplasm] + 7.19448e-05 prot_KAI7845312.1 [0] -> ammonium [cytoplasm] + CO2 [cytoplasm] + hydrogen peroxide [cytoplasm] + phenylacetaldehyde [cytoplasm]
   Genes: KAI7846406.1

2. phenylacetaldehyde reductase
   NADPH [cytoplasm] + phenylacetaldehyde [cytoplasm] + H+ [cytoplasm] -> pmet_RXN-13536 [0]
   Genes: KAI7838215.1 or KAI7843560.1

3. phenylalanine decarboxylase;aromatic amino acid decarboxylase;L-phenylalanine decarboxylase, EC 4.1.1.28, 4.1.1.53
   H+ [cytoplasm] + L-phenylalanine [cytoplasm] + 5.80491e-05 prot_KAI7845701.1 [0] -> CO2 [cytoplasm] + 2-phenylethylamine [cytoplasm]
   Genes: KAI7846108.1

4. phenylethylamine oxidase;monoamine oxidase
   oxygen [cytoplasm] + 2-phenylethylamine [cytoplasm] + H2O [cytoplasm] + 2.83411e-05 prot_KAI7843850.1 [0] -> ammonium [cytoplasm] + hydrogen peroxide [cytoplasm] + phenylacetaldehyde [cytoplasm]
   Genes: KAI7844182.1

Subsystem: phenylethanol biosynthesis